EMBL GEMs Amycolatopsis xylanica CPCC 202699: Other Amino Acid Metabolism
Organism: Amycolatopsis xylanica CPCC 202699
4 reactions and 6 genes.
The model file names no subsystems; reactions are grouped by the subsystem or pathway that their identifiers have in BiGG, VMH, KEGG or MetaCyc, so a group may be only a fragment of its pathway.

- H2O + Acetamide => Acetate + Ammonium in the cytosol. Amidase (EC 3.5.1.4), encoded by WP_091300112.1.
- Choline + NAD+ => Betaine aldehyde + H+ + NADH in the cytosol. Choline dehydrogenase (EC 1.1.1.1), encoded by WP_091288523.1 or WP_091289588.1.
- D-Alanine + H2O + O2 => Hydrogen peroxide + Ammonium + Pyruvate in the cytosol. D amino acid oxidase (EC 1.4.3.3), encoded by WP_091292360.1 or WP_091298053.1.
- L-Alanine + Reduced glutathione => Cys-Gly + 5 L Glutamyl L alanine in the cytosol. G glutamyltransferase (EC 2.3.2.2), encoded by WP_091288948.1.